One subsystem of EMBL GEMs Pseudomonas flexibilis JCM 14085, a genome-scale metabolic model of Pseudomonas flexibilis JCM 14085: 3 reactions and 2 genes.
The model file names no subsystems; reactions are grouped by the subsystem or pathway that their identifiers have in BiGG, VMH, KEGG or MetaCyc, so a group may be only a fragment of its pathway.

1. HSDx, EC 1.1.1.3
   L-Homoserine + Nicotinamide adenine dinucleotide <=> L-Aspartate 4-semialdehyde + H+ + Nicotinamide adenine dinucleotide - reduced  (cytosol)
   Genes: WP_039606145.1

2. L-allo-Threonine Aldolase, EC 4.1.2.5
   L-Allo-threonine => Acetaldehyde + Glycine  (cytosol)
   Genes: WP_039606285.1

3. Threonine aldolase, EC 4.1.2.5
   L-Threonine => Acetaldehyde + Glycine  (cytosol)
   Genes: WP_039606285.1

Genes: WP_039606145.1, WP_039606285.1

Subsystem: Glycine, serine, alanine, and threonine metabolism